A KEGG organism pathway
Organism: Gardnerella piotii (Prokaryotes > Bacteria > Actinomycetota > Gardnerella)
Projected from a reference pathway through KEGG orthologs, so not all of it need apply to this organism.
Only part of this genome's gene assignments is listed here.

Reaction sequence 1:
(1) Acetyl-CoA <=> Acetyl phosphate. Acetyl-CoA + Orthophosphate <=> CoA + Acetyl phosphate (R00230, EC 2.3.1.8). Catalysed by phosphate acetyltransferase: pta (K9E43_01395).
(2) Acetyl phosphate <=> Acetate. ATP + Acetate <=> ADP + Acetyl phosphate (R00315, EC 2.7.2.1). Catalysed by acetate kinase: K9E43_01400.

Further reactions:
* Phosphoenolpyruvate => Pyruvate. ATP + Pyruvate <=> ADP + Phosphoenolpyruvate (R00200, EC 2.7.1.40). Catalysed by pyruvate kinase: pyk (K9E43_01050).
* Acetyl-CoA + Formate <=> Pyruvate. Acetyl-CoA + Formate <=> CoA + Pyruvate (R00212, EC 2.3.1.54). Catalysed by formate C-acetyltransferase: pflB (K9E43_05610).
* Acetyl-CoA => Acetoacetyl-CoA. 2 Acetyl-CoA <=> CoA + Acetoacetyl-CoA (R00238, EC 2.3.1.9). Catalysed by acetyl-CoA C-acetyltransferase: K9E43_05050.
* Phosphoenolpyruvate => Pyruvate. Nucleoside triphosphate + Pyruvate <=> NDP + Phosphoenolpyruvate (R02320, EC 2.7.1.40). Catalysed by pyruvate kinase: pyk.
* (S)-Lactate <=> Pyruvate. (S)-Lactate + NAD+ <=> Pyruvate + NADH + H+ (R00703, EC 1.1.1.27). Catalysed by L-lactate dehydrogenase: K9E43_05870.
* Acetaldehyde <=> Acetyl-CoA. Acetaldehyde + CoA + NAD+ <=> Acetyl-CoA + NADH + H+ (R00228, EC 1.2.1.10). Catalysed by acetaldehyde dehydrogenase / alcohol dehydrogenase: adhE (K9E43_04250).
* Ethanol <=> Acetaldehyde. Ethanol + NAD+ <=> Acetaldehyde + NADH + H+ (R00754, EC 1.1.1.1). Catalysed by acetaldehyde dehydrogenase / alcohol dehydrogenase: adhE; alcohol dehydrogenase, propanol-preferring: adhP (K9E43_00335).

Name of this pathway: Pyruvate metabolism - Gardnerella piotii
KEGG pathway gpt00620
Class: Metabolism > Carbohydrate metabolism

Modules complete in this genome:
* Phosphate acetyltransferase-acetate kinase pathway, acetyl-CoA => acetate (M00579)
